A KEGG organism pathway
Organism: Paraburkholderia sp. SOS3 (Prokaryotes > Bacteria > Betaproteobacteria > Paraburkholderia)
Projected from a reference pathway through KEGG orthologs, so not all of it need apply to this organism.
Only part of this genome's gene assignments is listed here.

[Reaction sequence 1 (genes listed for only part of it)]
1) UDP-N-acetyl-alpha-D-glucosamine => UDP-3-O-(3-hydroxytetradecanoyl)-N-acetylglucosamine. (3R)-3-Hydroxytetradecanoyl-[acyl-carrier protein] + UDP-N-acetyl-alpha-D-glucosamine <=> Acyl-carrier protein + UDP-3-O-(3-hydroxytetradecanoyl)-N-acetylglucosamine (R04567, EC 2.3.1.129). Catalysed by UDP-N-acetylglucosamine acyltransferase: BTO02_09850.
2) UDP-3-O-(3-hydroxytetradecanoyl)-N-acetylglucosamine => UDP-3-O-(3-hydroxytetradecanoyl)-D-glucosamine. UDP-3-O-(3-hydroxytetradecanoyl)-N-acetylglucosamine + H2O <=> UDP-3-O-(3-hydroxytetradecanoyl)-D-glucosamine + Acetate (R04587, EC 3.5.1.108). Catalysed by UDP-3-O-[3-hydroxymyristoyl] N-acetylglucosamine deacetylase: BTO02_18285.
3) UDP-3-O-(3-hydroxytetradecanoyl)-D-glucosamine => UDP-2,3-bis(3-hydroxytetradecanoyl)glucosamine. UDP-3-O-(3-hydroxytetradecanoyl)-D-glucosamine + (3R)-3-Hydroxytetradecanoyl-[acyl-carrier protein] <=> UDP-2,3-bis(3-hydroxytetradecanoyl)glucosamine + Acyl-carrier protein (R04550, EC 2.3.1.191). Catalysed by UDP-3-O-[3-hydroxymyristoyl] glucosamine N-acyltransferase: BTO02_09840.
4) UDP-2,3-bis(3-hydroxytetradecanoyl)glucosamine => Lipid X. UDP-2,3-bis(3-hydroxytetradecanoyl)glucosamine + H2O <=> UMP + Lipid X (R04549, EC 3.6.1.54). Catalysed by UDP-2,3-diacylglucosamine hydrolase: BTO02_09400.
5) UDP-2,3-bis(3-hydroxytetradecanoyl)glucosamine + Lipid X => Lipid A disaccharide. UDP-2,3-bis(3-hydroxytetradecanoyl)glucosamine + Lipid X <=> UDP + Lipid A disaccharide (R04606, EC 2.4.1.182). Catalysed by lipid-A-disaccharide synthase: BTO02_09855.
6) Lipid A disaccharide => 2,3,2'3'-Tetrakis(3-hydroxytetradecanoyl)-D-glucosaminyl-1,6-beta-D-glucosamine 1,4'-bisphosphate. ATP + Lipid A disaccharide <=> ADP + 2,3,2'3'-Tetrakis(3-hydroxytetradecanoyl)-D-glucosaminyl-1,6-beta-D-glucosamine 1,4'-bisphosphate (R04657, EC 2.7.1.130). Catalysed by tetraacyldisaccharide 4'-kinase: BTO02_03905.
7) 2,3,2'3'-Tetrakis(3-hydroxytetradecanoyl)-D-glucosaminyl-1,6-beta-D-glucosamine 1,4'-bisphosphate => 3-Deoxy-D-manno-octulosonyl-lipid IV(A). 2,3,2'3'-Tetrakis(3-hydroxytetradecanoyl)-D-glucosaminyl-1,6-beta-D-glucosamine 1,4'-bisphosphate + CMP-3-deoxy-D-manno-octulosonate <=> 3-Deoxy-D-manno-octulosonyl-lipid IV(A) + CMP (R04658, EC 2.4.99.12). Catalysed by 3-deoxy-D-manno-octulosonic-acid transferase: BTO02_07250.
8) 3-Deoxy-D-manno-octulosonyl-lipid IV(A) => KDO2-lipid IVA. 3-Deoxy-D-manno-octulosonyl-lipid IV(A) + CMP-3-deoxy-D-manno-octulosonate <=> KDO2-lipid IVA + CMP (R05074, EC 2.4.99.13). Catalysed by 3-deoxy-D-manno-octulosonic-acid transferase: BTO02_07250.
9) KDO2-lipid IVA => Lauroyl-KDO2-lipid IV(A). Dodecanoyl-[acyl-carrier protein] + KDO2-lipid IVA <=> Lauroyl-KDO2-lipid IV(A) + Acyl-carrier protein (R05146, EC 2.3.1.241). Catalysed by Kdo2-lipid IVA lauroyltransferase/acyltransferase: BTO02_01375.
10) Lauroyl-KDO2-lipid IV(A) => KDO2-lipid A. Reaction R05075.

[Further reactions]
KDO2-lipid A => (S)-2-Hydroxymyristate-modified lipid A. KDO2-lipid A + 2-Oxoglutarate + Oxygen <=> (S)-2-Hydroxymyristate-modified lipid A + Succinate + CO2 (R12210, EC 1.14.11.-). Catalysed by beta-hydroxylase: BTO02_19400.
Octadecanoyl-[acyl-carrier protein] + H. pylori KDO2-lipid IVA <=> Stearoyl-KDO2-lipid IVA + Acyl-carrier protein (R12193, EC 2.3.1.-). Catalysed by Kdo2-lipid IVA lauroyltransferase/acyltransferase: BTO02_01375.
3-Deoxy-D-manno-octulosonyl-lipid IV(A) + CMP-3-deoxy-D-manno-octulosonate <=> Di[3-deoxy-D-manno-octulosonyl]-lipid IV(A) + CMP (R06285, EC 2.4.99.13). Catalysed by 3-deoxy-D-manno-octulosonic-acid transferase: BTO02_07250.

[Other genes on the map]
BTO02_07070: lipopolysaccharide heptosyltransferase I [K02841; EC 2.4.99.23]
BTO02_07240: lipopolysaccharide heptosyltransferase I [K02841; EC 2.4.99.23]
BTO02_16200: lipopolysaccharide heptosyltransferase I [K02841; EC 2.4.99.23]
BTO02_03480: lipopolysaccharide heptosyltransferase II [K02843; EC 2.4.99.24]

The pathway described above: Lipopolysaccharide biosynthesis - Paraburkholderia sp. SOS3
KEGG pathway para00540
Class: Metabolism > Glycan biosynthesis and metabolism
